# Glyoxylate and dicarboxylate metabolism - Komagataella phaffii
KEGG pathway ppa00630
Organism: Komagataella phaffii (Eukaryotes > Fungi > Ascomycetes > Pichiomycetes)
The steps and any description are KEGG's general ones. This genome's genes are matched to them by orthology.
Class: Metabolism > Carbohydrate metabolism

Glyoxylate cycle (module M00012, complete in this genome):
Step 1: Acetyl-CoA + Oxaloacetate <=> Citrate. Citrate + CoA <=> Acetyl-CoA + H2O + Oxaloacetate (R00351, EC 2.3.3.1). Catalysed by citrate synthase: PAS_chr1-1_0475.
Step 2: Citrate <=> cis-Aconitate. Citrate <=> cis-Aconitate + H2O (R01325, EC 4.2.1.3). Catalysed by aconitate hydratase: PAS_chr1-3_0104.
Step 3: cis-Aconitate <=> Isocitrate. Isocitrate <=> cis-Aconitate + H2O (R01900, EC 4.2.1.3). Catalysed by aconitate hydratase: PAS_chr1-3_0104.
Step 4: Isocitrate => Glyoxylate. Isocitrate <=> Succinate + Glyoxylate (R00479, EC 4.1.3.1). Catalysed by isocitrate/methylisocitrate lyase: PAS_chr1-4_0338.
Step 5: Acetyl-CoA + Glyoxylate <=> (S)-Malate. (S)-Malate + CoA <=> Acetyl-CoA + H2O + Glyoxylate (R00472, EC 2.3.3.9). Catalysed by malate synthase: PAS_chr1-4_0459, PAS_chr4_0191.
Step 6: (S)-Malate <=> Oxaloacetate. (S)-Malate + NAD+ <=> Oxaloacetate + NADH + H+ (R00342, EC 1.1.1.37). Catalysed by malate dehydrogenase: PAS_chr2-1_0238, PAS_chr4_0815.

Photorespiration (module M00532, partly present):
Step 1: D-Ribulose 1,5-bisphosphate => 2-Phosphoglycolate + 3-Phospho-D-glycerate. Reaction R03140. No gene is listed for this step.
Step 2: 2-Phosphoglycolate => Glycolate. Reaction R01334. No gene is listed for this step.
Step 3: Glycolate + Oxygen <=> Glyoxylate + Hydrogen peroxide. Reaction R00475. No gene is listed for this step.
Step 4: Hydrogen peroxide => Oxygen. 2 Hydrogen peroxide <=> Oxygen + 2 H2O (R00009, EC 1.11.1.6). Catalysed by catalase: PAS_chr2-2_0131.
Step 5: From the product of step 3: Glyoxylate + L-Glutamate => 2-Oxoglutarate + Glycine. Glycine + 2-Oxoglutarate <=> Glyoxylate + L-Glutamate (R00372, EC 2.6.1.44). Catalysed by alanine-glyoxylate transaminase / serine-glyoxylate transaminase / serine-pyruvate transaminase: PAS_chr4_0416.
* Alternative to step 5: Glyoxylate => Glycine. L-Alanine + Glyoxylate <=> Pyruvate + Glycine (R00369, EC 2.6.1.44). Catalysed by alanine-glyoxylate transaminase / serine-glyoxylate transaminase / serine-pyruvate transaminase: PAS_chr4_0416.
Step 6: Glycine => L-Serine. 5,10-Methylenetetrahydrofolate + Glycine + H2O <=> Tetrahydrofolate + L-Serine (R00945, EC 2.1.2.1). Catalysed by glycine hydroxymethyltransferase: PAS_chr4_0415, PAS_chr4_0587.
Step 7: L-Serine + Glyoxylate <=> Hydroxypyruvate + Glycine (R00588, EC 2.6.1.45). Catalysed by alanine-glyoxylate transaminase / serine-glyoxylate transaminase / serine-pyruvate transaminase: PAS_chr4_0416.
Step 8: Hydroxypyruvate => D-Glycerate. D-Glycerate + NAD+ <=> Hydroxypyruvate + NADH + H+ (R01388, EC 1.1.1.26). Catalysed by glyoxylate reductase: PAS_chr4_0593.
Step 9: D-Glycerate => 3-Phospho-D-glycerate. ATP + D-Glycerate <=> ADP + 3-Phospho-D-glycerate (R01514, EC 2.7.1.31). Catalysed by D-glycerate 3-kinase: PAS_chr4_0938.
Step 10: From the product of step 7: Glycine => Ammonia. Glycine + Tetrahydrofolate + NAD+ <=> 5,10-Methylenetetrahydrofolate + Ammonia + CO2 + NADH + H+ (R01221, EC 1.4.1.27). Catalysed by glycine cleavage system P protein (glycine dehydrogenase): PAS_FragB_0053; dihydrolipoyl dehydrogenase: PAS_chr2-2_0048; glycine cleavage system T protein (aminomethyltransferase): PAS_chr2-2_0492; glycine cleavage system H protein: PAS_FragB_0009.

Further reactions:
* Acetyl-CoA => Acetoacetyl-CoA. 2 Acetyl-CoA <=> CoA + Acetoacetyl-CoA (R00238, EC 2.3.1.9). Catalysed by acetyl-CoA C-acetyltransferase: PAS_chr1-4_0304.
* Formate <=> CO2. Formate + NAD+ <=> H+ + CO2 + NADH (R00519, EC 1.17.1.9). Catalysed by formate dehydrogenase: PAS_chr3_0932.
* Glycolate <=> Glyoxylate. Glycolate + NAD+ <=> Glyoxylate + NADH + H+ (R00717, EC 1.1.1.26). Catalysed by glyoxylate reductase: PAS_chr4_0593.
* L-Glutamate => L-Glutamine. ATP + L-Glutamate + Ammonia <=> ADP + Orthophosphate + L-Glutamine (R00253, EC 6.3.1.2). Catalysed by glutamine synthetase: PAS_chr4_0785.
* Acetate => Acetyl-CoA. ATP + Acetate + CoA <=> AMP + Diphosphate + Acetyl-CoA (R00235, EC 6.2.1.1). Catalysed by acetyl-CoA synthetase: PAS_chr2-1_0767, PAS_chr3_0403.

Modules complete in this genome:
* Glyoxylate cycle (M00012)
* Glycine cleavage system (M00621)
